Phosphatidylglycerol biosynthesis in Komagataeibacter melaceti

Class: Phospholipid metabolism. Proteins placed by automatic annotation (unreviewed entries).

Sub-pathway: phosphatidylglycerol from CDP-diacylglycerol
Step 2 of 2: phosphatidylglycerophosphatase (EC 3.1.3.27). Genes: DY926_05950 (A0A371Z1U9)
  a 1,2-diacyl-sn-glycero-3-phospho-(1'-sn-glycero-3'-phosphate) + H2O = a 1,2-diacyl-sn-glycero-3-phospho-(1'-sn-glycerol) + phosphate [RHEA:33751]
